A KEGG organism pathway
Organism: Sinocyclocheilus rhinocerous (Eukaryotes > Animals > Fishes > Cypriniformes)
Projected from a reference pathway through KEGG orthologs, so not all of it need apply to this organism.

[Reaction sequence 1]
Step 1: Lactosylceramide => GM3. CMP-N-acetylneuraminate + Lactosylceramide <=> CMP + GM3 (R05937, EC 2.4.3.9). Catalysed by lactosylceramide alpha-2,3-sialyltransferase (sialyltransferase 9): 107746174.
Step 2: GM3 => GD3. CMP-N-acetylneuraminate + GM3 <=> CMP + GD3 (R05940, EC 2.4.3.8). Catalysed by alpha-N-acetylneuraminate alpha-2,8-sialyltransferase (sialyltransferase 8A): 107748471, st8sia1 (107755164).
Step 3: GD3 => GT3. CMP-N-acetylneuraminate + GD3 <=> CMP + GT3 (R05947, EC 2.4.3.8). Catalysed by alpha-N-acetyl-neuraminate alpha-2,8-sialyltransferase (sialyltransferase 8E): 107705967, 107737155; alpha-N-acetylneuraminate alpha-2,8-sialyltransferase (sialyltransferase 8A): 107748471, st8sia1.

[Further reactions]
  Lactosylceramide => GA2. UDP-N-acetyl-D-galactosamine + Lactosylceramide <=> UDP + GA2 (R05938, EC 2.4.1.92). Catalysed by (N-Acetylneuraminyl)-galactosylglucosylceramide N-acetylgalactosaminyltransferase: b4galnt1a (107708855), 107711068, 107716216, 107717192, 107733607.
  GA2 => Asialo-GM1. UDP-D-galactose + GA2 <=> UDP + Asialo-GM1 (R05956, EC 2.4.1.62). Catalysed by ganglioside galactosyltransferase: b3galt4 (107706538).
  Asialo-GM1 => GM1b. CMP-N-acetylneuraminate + Asialo-GM1 <=> CMP + GM1b (R05957, EC 2.4.3.2). Catalysed by beta-galactoside alpha-2,3-sialyltransferase (sialyltransferase 4A): 107707882; beta-galactoside alpha-2,3-sialyltransferase (sialyltransferase 4B): st3gal2 (107738733), 107742884.
  GM1b => GD1c. CMP-N-acetylneuraminate + GM1b <=> CMP + GD1c (R05958). Catalysed by alpha-N-acetyl-neuraminate alpha-2,8-sialyltransferase (sialyltransferase 8E): 107705967, 107737155.
  GM1b => GD1a. CMP-N-acetylneuraminate + GM1b <=> CMP + GD1a (R05959, EC 2.4.3.7). Catalysed by N-acetylgalactosaminide alpha-2,6-sialyltransferase (sialyltransferase 7C): st6galnac3 (107708685); N-acetylgalactosaminide alpha-2,6-sialyltransferase (sialyltransferase 7D): 107705960, 107737196; N-acetylgalactosaminide alpha-2,6-sialyltransferase (sialyltransferase 7E): 107708707, 107710911, 107743856, 107751866; N-acetylgalactosaminide alpha-2,6-sialyltransferase (sialyltransferase 7F): st6galnac6 (107737197).
  GM3 => GM2. UDP-N-acetyl-D-galactosamine + GM3 <=> UDP + GM2 (R05939, EC 2.4.1.92). Catalysed by (N-Acetylneuraminyl)-galactosylglucosylceramide N-acetylgalactosaminyltransferase: b4galnt1a, 107711068, 107716216, 107717192, 107733607.
  GM2 => GM1. UDP-D-galactose + GM2 <=> UDP + GM1 (R05941, EC 2.4.1.62). Catalysed by ganglioside galactosyltransferase: b3galt4.
  GM1 => GD1a. CMP-N-acetylneuraminate + GM1 <=> CMP + GD1a (R05942, EC 2.4.3.2). Catalysed by beta-galactoside alpha-2,3-sialyltransferase (sialyltransferase 4A): 107707882; beta-galactoside alpha-2,3-sialyltransferase (sialyltransferase 4B): st3gal2, 107742884.
  GD1a => GT1a. CMP-N-acetylneuraminate + GD1a <=> CMP + GT1a (R05943, EC 2.4.3.-). Catalysed by alpha-N-acetyl-neuraminate alpha-2,8-sialyltransferase (sialyltransferase 8E): 107705967, 107737155.
  GD1a => GT1aalpha. CMP-N-acetylneuraminate + GD1a <=> CMP + GT1aalpha (R05945). Catalysed by N-acetylgalactosaminide alpha-2,6-sialyltransferase (sialyltransferase 7F): st6galnac6.
  GM1 => GM2. GM1 + H2O <=> GM2 + D-Galactose (R06010, EC 3.2.1.23). Catalysed by beta-galactosidase: glb1 (107746116).
  GM2 => GM3. GM2 + H2O <=> GM3 + N-Acetyl-D-galactosamine (R06004, EC 3.2.1.52). Catalysed by hexosaminidase: 107718643, hexa (107745438), 107757500.
  GD3 => GD2. UDP-N-acetyl-D-galactosamine + GD3 <=> UDP + GD2 (R05946, EC 2.4.1.92). Catalysed by (N-Acetylneuraminyl)-galactosylglucosylceramide N-acetylgalactosaminyltransferase: b4galnt1a, 107711068, 107716216, 107717192, 107733607.
  GD2 => GD1b. UDP-D-galactose + GD2 <=> UDP + GD1b (R05948, EC 2.4.1.62). Catalysed by ganglioside galactosyltransferase: b3galt4.
  GD1b => GT1b. CMP-N-acetylneuraminate + GD1b <=> CMP + GT1b (R05949, EC 2.4.3.2). Catalysed by beta-galactoside alpha-2,3-sialyltransferase (sialyltransferase 4A): 107707882; beta-galactoside alpha-2,3-sialyltransferase (sialyltransferase 4B): st3gal2, 107742884.
  GT1b => GQ1b. CMP-N-acetylneuraminate + GT1b <=> CMP + GQ1b (R05950, EC 2.4.99.-). Catalysed by alpha-N-acetyl-neuraminate alpha-2,8-sialyltransferase (sialyltransferase 8E): 107705967, 107737155.
  GT1b => GQ1balpha. CMP-N-acetylneuraminate + GT1b <=> CMP + GQ1balpha (R05951). Catalysed by N-acetylgalactosaminide alpha-2,6-sialyltransferase (sialyltransferase 7F): st6galnac6.
  GT3 => GT2. UDP-N-acetyl-D-galactosamine + GT3 <=> UDP + GT2 (R05952, EC 2.4.1.92). Catalysed by (N-Acetylneuraminyl)-galactosylglucosylceramide N-acetylgalactosaminyltransferase: b4galnt1a, 107711068, 107716216, 107717192, 107733607.
  GT2 => GT1c. UDP-D-galactose + GT2 <=> UDP + GT1c (R05953, EC 2.4.1.62). Catalysed by ganglioside galactosyltransferase: b3galt4.

[Other genes on the map]
  107711775: acetyl-coenzyme A transporter 1-like [K03372; EC 2.3.1.-]
  107748080: acetyl-coenzyme A transporter 1-like [K03372; EC 2.3.1.-]

This pathway is Glycosphingolipid biosynthesis - ganglio series - Sinocyclocheilus rhinocerous.
KEGG pathway srx00604
Class: Metabolism > Glycan biosynthesis and metabolism

[Modules complete in this genome]
  Glycosphingolipid biosynthesis, ganglio series, LacCer => GT3 (M00069)
